EMBL GEMs Acetomicrobium mobile DSM 13181: Tyrosine metabolism
Organism: Acetomicrobium mobile DSM 13181
3 reactions and 2 genes.
The model file names no subsystems; reactions are grouped by the subsystem or pathway that their identifiers have in BiGG, VMH, KEGG or MetaCyc, so a group may be only a fragment of its pathway.

1. 4 carboxy 2 hydroxymuconate 6 semialdehyde dehydrogenase, EC 1.2.1.60
   H2O + NAD+ + 2-Hydroxy-5-carboxymethylmuconate-Semialdehyde → 2 H+ + NADH + 5-Carboxymethyl-2-hydroxymuconate  (cytosol)

2. 2-hydroxyhepta-2,4-diene-1,7-dioate isomerase
   2-Hydroxyhepta-2-4-dienedioate ⇌ 2-Oxohept-3-ene-1,7-dioate  (cytosol)
   Genes: WP_095532006.1

3. 2-oxo-hept-3-ene-1,7-dioate hydratase, EC 4.2.1.-
   H2O + 2-Oxohept-3-ene-1,7-dioate → 2,4-Dihydroxyhept-2-enedioate  (cytosol)
   Genes: WP_014807677.1

Genes: WP_095532006.1, WP_014807677.1